Menaquinone biosynthesis in Psychrobacter cryohalolentis K5

Class: Quinol/quinone metabolism. Proteins placed by automatic annotation (unreviewed entries).

Sub-pathway: menaquinol from 1,4-dihydroxy-2-naphthoate
Step 2 of 2: demethylmenaquinone methyltransferase (EC 2.1.1.163); 2-methoxy-6-polyprenyl-1,4-benzoquinol methylase (EC 2.1.1.201). Genes: ubiE (Pcryo_0688, Q1QCY2)
  a 2-demethylmenaquinol + S-adenosyl-L-methionine = a menaquinol + S-adenosyl-L-homocysteine + H(+) [RHEA:42640]
  a 2-methoxy-6-(all-trans-polyprenyl)benzene-1,4-diol + S-adenosyl-L-methionine = a 5-methoxy-2-methyl-3-(all-trans-polyprenyl)benzene-1,4-diol + S-adenosyl-L-homocysteine + H(+) [RHEA:28286]
